Organism: Calamus simplicifolius
Source: MapMan bin assignment (PLAZA 5.0) (part 1 of 2)

Transferase transferring one-carbon group (118):
CALSI_Maker00000090, CALSI_Maker00000147, CALSI_Maker00000313, CALSI_Maker00000333, CALSI_Maker00001092, CALSI_Maker00001535, CALSI_Maker00001540, CALSI_Maker00001546, CALSI_Maker00002164, CALSI_Maker00003305, CALSI_Maker00003306, CALSI_Maker00003382, CALSI_Maker00003383, CALSI_Maker00003637, CALSI_Maker00005894, CALSI_Maker00006022, CALSI_Maker00006704, CALSI_Maker00006989, CALSI_Maker00007496, CALSI_Maker00007987, CALSI_Maker00008625, CALSI_Maker00009007, CALSI_Maker00010017, CALSI_Maker00010018, CALSI_Maker00010019,
CALSI_Maker00010347, CALSI_Maker00010837, CALSI_Maker00011869, CALSI_Maker00011891, CALSI_Maker00011894, CALSI_Maker00011907, CALSI_Maker00011911, CALSI_Maker00012548, CALSI_Maker00013200, CALSI_Maker00014408, CALSI_Maker00015461, CALSI_Maker00016454, CALSI_Maker00019375, CALSI_Maker00020142, CALSI_Maker00020371, CALSI_Maker00021567, CALSI_Maker00021727, CALSI_Maker00022074, CALSI_Maker00023504, CALSI_Maker00023912, CALSI_Maker00023939, CALSI_Maker00024354, CALSI_Maker00024459, CALSI_Maker00024462, CALSI_Maker00024463,
CALSI_Maker00025017, CALSI_Maker00025070, CALSI_Maker00025071, CALSI_Maker00025663, CALSI_Maker00025745, CALSI_Maker00026303, CALSI_Maker00026313, CALSI_Maker00026329, CALSI_Maker00026332, CALSI_Maker00027952, CALSI_Maker00028039, CALSI_Maker00028090, CALSI_Maker00028354, CALSI_Maker00028593, CALSI_Maker00029098, CALSI_Maker00029191, CALSI_Maker00029278, CALSI_Maker00029286, CALSI_Maker00029412, CALSI_Maker00030216, CALSI_Maker00030220, CALSI_Maker00030430, CALSI_Maker00030657, CALSI_Maker00031964, CALSI_Maker00032207,
CALSI_Maker00033718, CALSI_Maker00035369, CALSI_Maker00035545, CALSI_Maker00035589, CALSI_Maker00035592, CALSI_Maker00037276, CALSI_Maker00037359, CALSI_Maker00037805, CALSI_Maker00038100, CALSI_Maker00038716, CALSI_Maker00038723, CALSI_Maker00038729, CALSI_Maker00039107, CALSI_Maker00039979, CALSI_Maker00041545, CALSI_Maker00041558, CALSI_Maker00041593, CALSI_Maker00042006, CALSI_Maker00043038, CALSI_Maker00043548, CALSI_Maker00044358, CALSI_Maker00044577, CALSI_Maker00044835, CALSI_Maker00045400, CALSI_Maker00046097,
CALSI_Maker00046322, CALSI_Maker00046676, CALSI_Maker00046683, CALSI_Maker00047362, CALSI_Maker00047681, CALSI_Maker00048296, CALSI_Maker00048298, CALSI_Maker00048474, CALSI_Maker00049028, CALSI_Maker00049031, CALSI_Maker00049032, CALSI_Maker00049038, CALSI_Maker00049656, CALSI_Maker00049815, CALSI_Maker00049823, CALSI_Maker00049991, CALSI_Maker00051054, CALSI_Maker00051068

Transferase transferring aldehyde or ketonic group (4):
CALSI_Maker00010493 CALSI_Maker00041671 CALSI_Maker00013822 CALSI_Maker00009040

Acyltransferase (87):
CALSI_Maker00000172, CALSI_Maker00000176, CALSI_Maker00001408, CALSI_Maker00001583, CALSI_Maker00002901, CALSI_Maker00003128, CALSI_Maker00004015, CALSI_Maker00004058, CALSI_Maker00004060, CALSI_Maker00004806, CALSI_Maker00005328, CALSI_Maker00006089, CALSI_Maker00006592, CALSI_Maker00007437, CALSI_Maker00008593, CALSI_Maker00008607, CALSI_Maker00008609, CALSI_Maker00008611, CALSI_Maker00008763, CALSI_Maker00009072, CALSI_Maker00009432, CALSI_Maker00009883, CALSI_Maker00010233, CALSI_Maker00011290, CALSI_Maker00012648,
CALSI_Maker00013138, CALSI_Maker00013154, CALSI_Maker00013375, CALSI_Maker00014587, CALSI_Maker00015143, CALSI_Maker00015147, CALSI_Maker00015152, CALSI_Maker00015255, CALSI_Maker00015293, CALSI_Maker00015458, CALSI_Maker00015795, CALSI_Maker00015899, CALSI_Maker00015977, CALSI_Maker00016188, CALSI_Maker00016542, CALSI_Maker00016703, CALSI_Maker00018707, CALSI_Maker00019127, CALSI_Maker00019192, CALSI_Maker00019207, CALSI_Maker00020491, CALSI_Maker00020518, CALSI_Maker00020620, CALSI_Maker00020696, CALSI_Maker00020708,
CALSI_Maker00020954, CALSI_Maker00024279, CALSI_Maker00024288, CALSI_Maker00026023, CALSI_Maker00029875, CALSI_Maker00030041, CALSI_Maker00030893, CALSI_Maker00031204, CALSI_Maker00031346, CALSI_Maker00031347, CALSI_Maker00032851, CALSI_Maker00032854, CALSI_Maker00032857, CALSI_Maker00032866, CALSI_Maker00033769, CALSI_Maker00033845, CALSI_Maker00034610, CALSI_Maker00035374, CALSI_Maker00036018, CALSI_Maker00036529, CALSI_Maker00036535, CALSI_Maker00037402, CALSI_Maker00039264, CALSI_Maker00040198, CALSI_Maker00040600,
CALSI_Maker00040602, CALSI_Maker00041459, CALSI_Maker00044309, CALSI_Maker00044641, CALSI_Maker00045446, CALSI_Maker00046117, CALSI_Maker00046404, CALSI_Maker00046407, CALSI_Maker00046510, CALSI_Maker00046580, CALSI_Maker00047981, CALSI_Maker00048210

Glycosyltransferase (323):
CALSI_Maker00000010, CALSI_Maker00042329, CALSI_Maker00007397, CALSI_Maker00011563, CALSI_Maker00017053, CALSI_Maker00002607, CALSI_Maker00041327, CALSI_Maker00048774, CALSI_Maker00013350, CALSI_Maker00035466, CALSI_Maker00050620, CALSI_Maker00035526, CALSI_Maker00030582, CALSI_Maker00042104, CALSI_Maker00041881, CALSI_Maker00031606, CALSI_Maker00003362, CALSI_Maker00002318, CALSI_Maker00021290, CALSI_Maker00003357, CALSI_Maker00025654, CALSI_Maker00013472, CALSI_Maker00014348, CALSI_Maker00019935, CALSI_Maker00025720,
CALSI_Maker00043677, CALSI_Maker00001063, CALSI_Maker00003342, CALSI_Maker00041313, CALSI_Maker00051010, CALSI_Maker00041295, CALSI_Maker00031469, CALSI_Maker00043188, CALSI_Maker00043166, CALSI_Maker00001977, CALSI_Maker00003371, CALSI_Maker00023091, CALSI_Maker00012845, CALSI_Maker00043974, CALSI_Maker00019613, CALSI_Maker00021915, CALSI_Maker00050623, CALSI_Maker00002950, CALSI_Maker00041705, CALSI_Maker00007920, CALSI_Maker00042296, CALSI_Maker00042529, CALSI_Maker00029883, CALSI_Maker00036120, CALSI_Maker00042437,
CALSI_Maker00000381, CALSI_Maker00035587, CALSI_Maker00043857, CALSI_Maker00034510, CALSI_Maker00006479, CALSI_Maker00045069, CALSI_Maker00002953, CALSI_Maker00033662, CALSI_Maker00045079, CALSI_Maker00011097, CALSI_Maker00029865, CALSI_Maker00033949, CALSI_Maker00048343, CALSI_Maker00014680, CALSI_Maker00013524, CALSI_Maker00022437, CALSI_Maker00029961, CALSI_Maker00027258, CALSI_Maker00017331, CALSI_Maker00037900, CALSI_Maker00000656, CALSI_Maker00032352, CALSI_Maker00042297, CALSI_Maker00041007, CALSI_Maker00000049,
CALSI_Maker00005326, CALSI_Maker00010218, CALSI_Maker00000057, CALSI_Maker00048698, CALSI_Maker00047913, CALSI_Maker00035239, CALSI_Maker00050355, CALSI_Maker00020419, CALSI_Maker00004529, CALSI_Maker00042335, CALSI_Maker00003355, CALSI_Maker00024636, CALSI_Maker00011562, CALSI_Maker00016018, CALSI_Maker00017491, CALSI_Maker00002452, CALSI_Maker00017038, CALSI_Maker00019139, CALSI_Maker00004981, CALSI_Maker00029363, CALSI_Maker00041325, CALSI_Maker00002616, CALSI_Maker00047610, CALSI_Maker00034511, CALSI_Maker00002617,
CALSI_Maker00000075, CALSI_Maker00041277, CALSI_Maker00045156, CALSI_Maker00033966, CALSI_Maker00050962, CALSI_Maker00029874, CALSI_Maker00028558, CALSI_Maker00032370, CALSI_Maker00009617, CALSI_Maker00030197, CALSI_Maker00034965, CALSI_Maker00015762, CALSI_Maker00019579, CALSI_Maker00040413, CALSI_Maker00036125, CALSI_Maker00047885, CALSI_Maker00033823, CALSI_Maker00019959, CALSI_Maker00026766, CALSI_Maker00026765, CALSI_Maker00038922, CALSI_Maker00002750, CALSI_Maker00025834, CALSI_Maker00043693, CALSI_Maker00033411,
CALSI_Maker00025653, CALSI_Maker00012296, CALSI_Maker00025833, CALSI_Maker00011009, CALSI_Maker00045745, CALSI_Maker00025829, CALSI_Maker00035534, CALSI_Maker00015552, CALSI_Maker00027997, CALSI_Maker00001502, CALSI_Maker00046252, CALSI_Maker00005534, CALSI_Maker00030872, CALSI_Maker00002952, CALSI_Maker00007602, CALSI_Maker00024999, CALSI_Maker00040184, CALSI_Maker00027077, CALSI_Maker00032360, CALSI_Maker00034959, CALSI_Maker00025838, CALSI_Maker00051007, CALSI_Maker00003360, CALSI_Maker00009582, CALSI_Maker00019600,
CALSI_Maker00035642, CALSI_Maker00037105, CALSI_Maker00013227, CALSI_Maker00017432, CALSI_Maker00035541, CALSI_Maker00025836, CALSI_Maker00024473, CALSI_Maker00019581, CALSI_Maker00050922, CALSI_Maker00021205, CALSI_Maker00019956, CALSI_Maker00047418, CALSI_Maker00025804, CALSI_Maker00033963, CALSI_Maker00041291, CALSI_Maker00016142, CALSI_Maker00033616, CALSI_Maker00013200, CALSI_Maker00037115, CALSI_Maker00021904, CALSI_Maker00009835, CALSI_Maker00030719, CALSI_Maker00050997, CALSI_Maker00045383, CALSI_Maker00050266,
CALSI_Maker00038799, CALSI_Maker00021136, CALSI_Maker00013331, CALSI_Maker00037857, CALSI_Maker00040419, CALSI_Maker00031498, CALSI_Maker00033824, CALSI_Maker00003340, CALSI_Maker00040393, CALSI_Maker00017449, CALSI_Maker00043196, CALSI_Maker00019941, CALSI_Maker00017485, CALSI_Maker00051018, CALSI_Maker00005600, CALSI_Maker00046234, CALSI_Maker00031503, CALSI_Maker00007396, CALSI_Maker00015175, CALSI_Maker00032423, CALSI_Maker00008397, CALSI_Maker00034703, CALSI_Maker00031519, CALSI_Maker00035535, CALSI_Maker00021204,
CALSI_Maker00045081, CALSI_Maker00007368, CALSI_Maker00050683, CALSI_Maker00000046, CALSI_Maker00030046, CALSI_Maker00040921, CALSI_Maker00046464, CALSI_Maker00049298, CALSI_Maker00013292, CALSI_Maker00023388, CALSI_Maker00022306, CALSI_Maker00040690, CALSI_Maker00003752, CALSI_Maker00021124, CALSI_Maker00047896, CALSI_Maker00007378, CALSI_Maker00029130, CALSI_Maker00016134, CALSI_Maker00032133, CALSI_Maker00040027, CALSI_Maker00007188, CALSI_Maker00011925, CALSI_Maker00002956, CALSI_Maker00032418, CALSI_Maker00034508,
CALSI_Maker00027519, CALSI_Maker00000073, CALSI_Maker00001495, CALSI_Maker00025658, CALSI_Maker00034504, CALSI_Maker00009211, CALSI_Maker00042443, CALSI_Maker00019938, CALSI_Maker00050214, CALSI_Maker00039570, CALSI_Maker00013473, CALSI_Maker00015965, CALSI_Maker00016129, CALSI_Maker00022435, CALSI_Maker00040183, CALSI_Maker00032334, CALSI_Maker00019783, CALSI_Maker00009588, CALSI_Maker00002208, CALSI_Maker00038491, CALSI_Maker00009584, CALSI_Maker00003555, CALSI_Maker00038783, CALSI_Maker00025610, CALSI_Maker00007189,
CALSI_Maker00007919, CALSI_Maker00022438, CALSI_Maker00009613, CALSI_Maker00021202, CALSI_Maker00048918, CALSI_Maker00031890, CALSI_Maker00041853, CALSI_Maker00035621, CALSI_Maker00037097, CALSI_Maker00020670, CALSI_Maker00008008, CALSI_Maker00023376, CALSI_Maker00014991, CALSI_Maker00033947, CALSI_Maker00020425, CALSI_Maker00019582, CALSI_Maker00009603, CALSI_Maker00033809, CALSI_Maker00040099, CALSI_Maker00009159, CALSI_Maker00037125, CALSI_Maker00044557, CALSI_Maker00014980, CALSI_Maker00001684, CALSI_Maker00007190,
CALSI_Maker00003544, CALSI_Maker00001805, CALSI_Maker00021392, CALSI_Maker00009833, CALSI_Maker00031520, CALSI_Maker00034717, CALSI_Maker00029963, CALSI_Maker00009804, CALSI_Maker00030613, CALSI_Maker00017418, CALSI_Maker00048897, CALSI_Maker00005701, CALSI_Maker00000025, CALSI_Maker00039768, CALSI_Maker00037080, CALSI_Maker00040025, CALSI_Maker00015763, CALSI_Maker00006516, CALSI_Maker00003354, CALSI_Maker00026301, CALSI_Maker00020728, CALSI_Maker00040650, CALSI_Maker00001959, CALSI_Maker00003763, CALSI_Maker00022809,
CALSI_Maker00011187, CALSI_Maker00048923, CALSI_Maker00021138, CALSI_Maker00040869, CALSI_Maker00011605, CALSI_Maker00045059, CALSI_Maker00007198, CALSI_Maker00015667, CALSI_Maker00045068, CALSI_Maker00034234, CALSI_Maker00034962, CALSI_Maker00036115, CALSI_Maker00013221, CALSI_Maker00033421, CALSI_Maker00009596, CALSI_Maker00033816, CALSI_Maker00001970, CALSI_Maker00017334, CALSI_Maker00029426, CALSI_Maker00010913, CALSI_Maker00003905, CALSI_Maker00015666, CALSI_Maker00040205

Transferase transferring alkyl or aryl group, other than methyl group (23):
CALSI_Maker00004314 CALSI_Maker00005881 CALSI_Maker00006687 CALSI_Maker00008069 CALSI_Maker00010946 CALSI_Maker00010947 CALSI_Maker00010949 CALSI_Maker00018029 CALSI_Maker00019102 CALSI_Maker00021318 CALSI_Maker00023487 CALSI_Maker00027422 CALSI_Maker00027424 CALSI_Maker00029091 CALSI_Maker00035606 CALSI_Maker00036678 CALSI_Maker00037781 CALSI_Maker00040718 CALSI_Maker00040731 CALSI_Maker00042026 CALSI_Maker00044726 CALSI_Maker00045251 CALSI_Maker00047328

Transferase transferring nitrogenous group (8):
CALSI_Maker00010473, CALSI_Maker00029268, CALSI_Maker00002642, CALSI_Maker00039103, CALSI_Maker00043366, CALSI_Maker00017893, CALSI_Maker00027626, CALSI_Maker00047806

Transferase transferring phosphorus-containing group (784):
CALSI_Maker00036283, CALSI_Maker00021240, CALSI_Maker00043819, CALSI_Maker00037996, CALSI_Maker00013590, CALSI_Maker00021664, CALSI_Maker00029593, CALSI_Maker00014935, CALSI_Maker00032809, CALSI_Maker00006463, CALSI_Maker00042118, CALSI_Maker00017688, CALSI_Maker00009734, CALSI_Maker00021022, CALSI_Maker00018973, CALSI_Maker00010316, CALSI_Maker00041598, CALSI_Maker00026817, CALSI_Maker00010810, CALSI_Maker00018287, CALSI_Maker00032958, CALSI_Maker00033264, CALSI_Maker00034953, CALSI_Maker00036287, CALSI_Maker00047911,
CALSI_Maker00040839, CALSI_Maker00024216, CALSI_Maker00029452, CALSI_Maker00047397, CALSI_Maker00025548, CALSI_Maker00021523, CALSI_Maker00020769, CALSI_Maker00003016, CALSI_Maker00031161, CALSI_Maker00018800, CALSI_Maker00020988, CALSI_Maker00047840, CALSI_Maker00035686, CALSI_Maker00005433, CALSI_Maker00040677, CALSI_Maker00019502, CALSI_Maker00011874, CALSI_Maker00015807, CALSI_Maker00021271, CALSI_Maker00019230, CALSI_Maker00019204, CALSI_Maker00039613, CALSI_Maker00038091, CALSI_Maker00002690, CALSI_Maker00040211,
CALSI_Maker00025276, CALSI_Maker00030561, CALSI_Maker00011915, CALSI_Maker00015728, CALSI_Maker00049910, CALSI_Maker00015374, CALSI_Maker00051085, CALSI_Maker00001300, CALSI_Maker00040220, CALSI_Maker00025665, CALSI_Maker00031653, CALSI_Maker00029483, CALSI_Maker00030266, CALSI_Maker00044210, CALSI_Maker00050912, CALSI_Maker00041377, CALSI_Maker00028892, CALSI_Maker00022746, CALSI_Maker00024402, CALSI_Maker00003739, CALSI_Maker00024319, CALSI_Maker00026652, CALSI_Maker00021263, CALSI_Maker00031958, CALSI_Maker00046040,
CALSI_Maker00026825, CALSI_Maker00033283, CALSI_Maker00042862, CALSI_Maker00030170, CALSI_Maker00002754, CALSI_Maker00012948, CALSI_Maker00003713, CALSI_Maker00021259, CALSI_Maker00039095, CALSI_Maker00030099, CALSI_Maker00046313, CALSI_Maker00043360, CALSI_Maker00017993, CALSI_Maker00016924, CALSI_Maker00020499, CALSI_Maker00047483, CALSI_Maker00021088, CALSI_Maker00007917, CALSI_Maker00028168, CALSI_Maker00033229, CALSI_Maker00035835, CALSI_Maker00032269, CALSI_Maker00043406, CALSI_Maker00020020, CALSI_Maker00004682,
CALSI_Maker00048246, CALSI_Maker00030848, CALSI_Maker00005183, CALSI_Maker00045001, CALSI_Maker00009196, CALSI_Maker00038836, CALSI_Maker00016585, CALSI_Maker00017637, CALSI_Maker00000679, CALSI_Maker00001876, CALSI_Maker00044876, CALSI_Maker00011846, CALSI_Maker00013224, CALSI_Maker00000340, CALSI_Maker00040016, CALSI_Maker00040217, CALSI_Maker00049154, CALSI_Maker00051164, CALSI_Maker00015991, CALSI_Maker00009489, CALSI_Maker00032097, CALSI_Maker00002757, CALSI_Maker00032938, CALSI_Maker00017478, CALSI_Maker00021751,
CALSI_Maker00007197, CALSI_Maker00010990, CALSI_Maker00020288, CALSI_Maker00046500, CALSI_Maker00012519, CALSI_Maker00043758, CALSI_Maker00031190, CALSI_Maker00033231, CALSI_Maker00014284, CALSI_Maker00017248, CALSI_Maker00022912, CALSI_Maker00047724, CALSI_Maker00042555, CALSI_Maker00010407, CALSI_Maker00020815, CALSI_Maker00040274, CALSI_Maker00029127, CALSI_Maker00030340, CALSI_Maker00018977, CALSI_Maker00001671, CALSI_Maker00032528, CALSI_Maker00013206, CALSI_Maker00026732, CALSI_Maker00025109, CALSI_Maker00027028

MapMan bin: Enzyme classification > EC_2 transferases
Identifier: 50.2
Parent bin: Enzyme classification
Child terms with annotated genes: Enzyme classification > EC_2 transferases > EC_2.1 transferase transferring one-carbon group (118); Enzyme classification > EC_2 transferases > EC_2.2 transferase transferring aldehyde or ketonic group (4); Enzyme classification > EC_2 transferases > EC_2.3 acyltransferase (87); Enzyme classification > EC_2 transferases > EC_2.4 glycosyltransferase (323); Enzyme classification > EC_2 transferases > EC_2.5 transferase transferring alkyl or aryl group, other than methyl group (23); Enzyme classification > EC_2 transferases > EC_2.6 transferase transferring nitrogenous group (8); Enzyme classification > EC_2 transferases > EC_2.7 transferase transferring phosphorus-containing group (784); Enzyme classification > EC_2 transferases > EC_2.8 transferase transferring sulfur-containing group (83)
